A KEGG organism pathway
Organism: Vibrio splendidus (Prokaryotes > Bacteria > other Gammaproteobacteria > Vibrio)
The steps and any description are KEGG's general ones. This genome's genes are matched to them by orthology.

[Genes]
mutS (LTQ54_11265): DNA mismatch repair protein MutS [K03555]
mutL (LTQ54_07390): DNA mismatch repair endonuclease MutL [K03572]
mutH (LTQ54_06200): DNA mismatch repair endonuclease MutH [K03573]
uvrD (LTQ54_09045): DNA helicase II [K03657; EC 5.6.2.4]
sbcB (LTQ54_01785): exodeoxyribonuclease I [K01141; EC 3.1.11.1]
xseA (LTQ54_05645): exodeoxyribonuclease VII large subunit [K03601; EC 3.1.11.6]
xseB (LTQ54_12295): exodeoxyribonuclease VII small subunit [K03602; EC 3.1.11.6]
recJ (LTQ54_06230): single-stranded-DNA-specific exonuclease RecJ [K07462; EC 3.1.-.-]
LTQ54_07095: single-stranded DNA-binding protein [K03111]
dnaE (LTQ54_12615): DNA polymerase III subunit alpha [K02337; EC 2.7.7.7]
dnaN (LTQ54_08830): DNA polymerase III subunit beta [K02338; EC 2.7.7.7]
dnaX (LTQ54_13360): DNA polymerase III subunit gamma/tau [K02343; EC 2.7.7.7]
holA (LTQ54_05205): DNA polymerase III subunit delta [K02340; EC 2.7.7.7]
LTQ54_13910: DNA polymerase III subunit delta' [K02341; EC 2.7.7.7]
LTQ54_02490: 3'-5' exonuclease [K02342; EC 2.7.7.7]
LTQ54_09730: 3'-5' exonuclease [K02342; EC 2.7.7.7]
dnaQ (LTQ54_12670): DNA polymerase III subunit epsilon [K02342; EC 2.7.7.7]
LTQ54_15695: 3'-5' exonuclease [K02342; EC 2.7.7.7]
LTQ54_18965: 3'-5' exonuclease [K02342; EC 2.7.7.7]
LTQ54_10750: DNA polymerase III subunit chi [K02339; EC 2.7.7.7]
LTQ54_11835: DNA polymerase III subunit psi [K02344; EC 2.7.7.7]
ligA (LTQ54_12855): NAD-dependent DNA ligase LigA [K01972; EC 6.5.1.2]
LTQ54_10080: Dam family site-specific DNA-(adenine-N6)-methyltransferase [K06223; EC 2.1.1.72]

The pathway described above: Mismatch repair - Vibrio splendidus
KEGG pathway vsl03430
Class: Genetic Information Processing > Replication and repair
